Organism: Davidia involucrata
Source: MapMan bin assignment (PLAZA 5.0)

Tethering factor (2):
Dinv11020, Dinv14772

Regulatory protein (3):
Dinv21741, Dinv08163, Dinv05668

Regulatory protein (3):
Dinv10561, Dinv21807, Dinv35433

MapMan bin: Vesicle trafficking > post-Golgi trafficking > target membrane fusion > regulation
Identifier: 22.3.5.2
Parent bin: Vesicle trafficking > post-Golgi trafficking > target membrane fusion
Child terms with annotated genes: Vesicle trafficking > post-Golgi trafficking > target membrane fusion > regulation > tethering factor (TNO1) (2); Vesicle trafficking > post-Golgi trafficking > target membrane fusion > regulation > regulatory protein (TMS) (3); Vesicle trafficking > post-Golgi trafficking > target membrane fusion > regulation > regulatory protein (alpha-SNAP/SEC17) (3)
